Thiamine diphosphate biosynthesis in Pararhodospirillum photometricum DSM 122

Class: Cofactor biosynthesis. Proteins placed by automatic annotation (unreviewed entries).

Sub-pathway: thiamine phosphate from 4-amino-2-methyl-5-diphosphomethylpyrimidine and 4-methyl-5-(2-phosphoethyl)-thiazole
Step 1 of 1: thiamine phosphate synthase (EC 2.5.1.3). Genes: thiE (RSPPHO_02686, H6SNI1)
  4-methyl-5-(2-phosphooxyethyl)-thiazole + 4-amino-2-methyl-5-(diphosphooxymethyl)pyrimidine + H(+) = thiamine phosphate + diphosphate [RHEA:22328]
  2-[(2R,5Z)-2-carboxy-4-methylthiazol-5(2H)-ylidene]ethyl phosphate + 4-amino-2-methyl-5-(diphosphooxymethyl)pyrimidine + 2 H(+) = thiamine phosphate + CO2 + diphosphate [RHEA:47844]
  2-(2-carboxy-4-methylthiazol-5-yl)ethyl phosphate + 4-amino-2-methyl-5-(diphosphooxymethyl)pyrimidine + 2 H(+) = thiamine phosphate + CO2 + diphosphate [RHEA:47848]

Sub-pathway: thiamine diphosphate from thiamine phosphate
Step 1 of 1: thiamine-phosphate kinase (EC 2.7.4.16). Genes: thiL (RSPPHO_00911, H6SRK8)
  thiamine phosphate + ATP = thiamine diphosphate + ADP [RHEA:15913]

Not placed at a step:
Member: phosphomethylpyrimidine synthase (EC 4.1.99.17). Genes: thiC (RSPPHO_01438, H6SJ99)
  5-amino-1-(5-phospho-beta-D-ribosyl)imidazole + S-adenosyl-L-methionine = 4-amino-2-methyl-5-(phosphooxymethyl)pyrimidine + CO + 5'-deoxyadenosine + formate + L-methionine + 3 H(+) [RHEA:24840]
Member: thiazole synthase (EC 2.8.1.10). Genes: thiG (RSPPHO_02128, H6SL89)
  [ThiS sulfur-carrier protein]-C-terminal-Gly-aminoethanethioate + 2-iminoacetate + 1-deoxy-D-xylulose 5-phosphate = [ThiS sulfur-carrier protein]-C-terminal Gly-Gly + 2-[(2R,5Z)-2-carboxy-4-methylthiazol-5(2H)-ylidene]ethyl phosphate + 2 H2O + H(+) [RHEA:26297]
Other members. Genes: RSPPHO_03154 (H6SR58), RSPPHO_03155 (H6SR59)
